Path2Models BMID000000141343: Biotin metabolism
Organism: Delftia sp. (strain Cs1-4)
17 reactions and 22 genes.
The model assigns no subsystems; reactions are grouped by the KEGG pathway of their KEGG reaction, so a group may be only a fragment of its pathway. Arrows are two-way because the pipeline did not curate directions.

- H(+) + AMP + Holo-[carboxylase] ⇌ biotinyl-5'-AMP + Apo-[carboxylase] in the intracellular. Biotinyl-5'-AMP:apo-[carboxylase] ligase (AMP-forming) (EC 6.3.4.10, 6.3.4.11, 6.3.4.15, 6.3.4.9), encoded by DelCs14_5644.
- H(+) + ATP + biotin ⇌ diphosphate(3-) + biotinyl-5'-AMP in the intracellular. biotin:CoA ligase (AMP-forming) (EC 6.2.1.11, 6.3.4.10, 6.3.4.11, 6.3.4.15, 6.3.4.9), encoded by DelCs14_5644.
- diphosphate(3-) + AMP + pimeloyl-CoA(5-) ⇌ CoA + pimelate(2-) + ATP in the intracellular. 6-Carboxyhyxanoate:CoA ligase (AMP-forming) (EC 6.2.1.14), encoded by MetaCyc_GH2F_4887_MONOMER.
- 3 H(+) + dethiobiotin(1-) + ADP + phosphate ⇌ 7,8-diaminononanoate cation + CO(2) + ATP in the intracellular. 7,8-Diaminononanoate:carbon-dioxide cyclo-ligase (EC 6.3.3.3), encoded by DelCs14_4807 or MetaCyc_GH2F_4886_MONOMER.
- H(+) + L-alanine zwitterion + pimeloyl-CoA(5-) ⇌ 8-amino-7-oxononanoic acid zwitterion + CoA + CO(2) in the intracellular. 6-Carboxyhexanoyl-CoA:L-alanine C-carboxyhexanoyltransferase (decarboxylating) (EC 2.3.1.47), encoded by DelCs14_4808 or MetaCyc_GH2F_4887_MONOMER.
- 8-amino-7-oxononanoic acid zwitterion + S-adenosyl-L-methionine ⇌ 7,8-diaminononanoate cation + S-adenosyl-4-methylthio-2-oxobutanoate in the intracellular. S-Adenosyl-L-methionine:8-amino-7-oxononanoate aminotransferase (EC 2.6.1.62), encoded by DelCs14_4806 or MetaCyc_GH2F_4885_MONOMER.
- 8-amino-7-oxononanoic acid zwitterion + CO(2) + holo-[acyl-carrier protein] ⇌ Pimelyl-[acyl-carrier protein] + L-alanine zwitterion in the intracellular. RXN-11484.c (EC 2.3.1.47), encoded by DelCs14_4808.
- CO(2) + holo-[acyl-carrier protein] + 3-Ketopimeloyl-[acp] methyl ester ⇌ carboxyacetyl-[acyl-carrier protein] + Glutaryl-[acp] methyl ester in the intracellular. glutaryl-[acp]-methyl-ester:malonyl-[acyl-carrier protein] C-acyltransferase (decarboxylating) (EC 2.3.1.179, 2.3.1.41), encoded by DelCs14_5243 or DelCs14_0923 or DelCs14_1346.
- H(+) + NADPH + Enoylglutaryl-[acp] methyl ester ⇌ NADP(+) + Glutaryl-[acp] methyl ester in the intracellular. glutaryl-[acp]-methyl-ester:NADP+ oxidoreductase (EC 1.3.1.10), encoded by DelCs14_3769 or DelCs14_5775.
- H(+) + NADPH + 3-Ketoglutaryl-[acp] methyl ester ⇌ NADP(+) + 3-Hydroxyglutaryl-[acp] methyl ester in the intracellular. 3-hydroxyglutaryl-[acp]-methyl-ester:NADP+ oxidoreductase (EC 1.1.1.100), encoded by DelCs14_1219 or DelCs14_1344 or DelCs14_1967 or DelCs14_2294 or DelCs14_4362 or DelCs14_4599 or DelCs14_4600.
- H2O + Enoylglutaryl-[acp] methyl ester ⇌ 3-Hydroxyglutaryl-[acp] methyl ester in the intracellular. 3-hydroxyglutaryl-[acp]-methyl-ester hydro-lyase (EC 4.2.1.59), encoded by DelCs14_1914.
- H(+) + NADPH + 3-Ketopimeloyl-[acp] methyl ester ⇌ NADP(+) + 3-Hydroxypimeloyl-[acp] methyl ester in the intracellular. 3-hydroxypimeloyl-[acp]-methyl-ester:NADP+ oxidoreductase (EC 1.1.1.100), encoded by DelCs14_1219 or DelCs14_1344 or DelCs14_1967 or DelCs14_2294 or DelCs14_4362 or DelCs14_4599 or DelCs14_4600.
- H2O + Enoylpimeloyl-[acp] methyl ester ⇌ 3-Hydroxypimeloyl-[acp] methyl ester in the intracellular. 3-hydroxypimeloyl-[acp]-methyl-ester hydro-lyase (EC 4.2.1.59), encoded by DelCs14_1914.
- H(+) + NADPH + Enoylpimeloyl-[acp] methyl ester ⇌ Pimelyl-[acyl-carrier protein] methyl ester + NADP(+) in the intracellular. pimelyl-[acyl-carrier protein]-methyl-ester:NADP+ oxidoreductase (EC 1.3.1.10), encoded by DelCs14_3769 or DelCs14_5775.
- H(+) + S-adenosyl-L-homocysteine + Malonyl-[acp] methyl ester ⇌ S-adenosyl-L-methionine + carboxyacetyl-[acyl-carrier protein] in the intracellular. S-adenosyl-L-methionine:malonyl-CoA O-methyltransferase (EC 2.1.1.197), encoded by DelCs14_4904.
- 2 H(+) + dethiobiotin(1-) + 2 S-adenosyl-L-methionine + 2 e(-) + a sulfur acceptor ⇌ biotin + 2 5'-deoxyadenosine + 2 L-methionine zwitterion in the intracellular. dethiobiotin:sulfur sulfurtransferase (EC 2.8.1.6), encoded by DelCs14_3043.
- CO(2) + holo-[acyl-carrier protein] + 3-Ketoglutaryl-[acp] methyl ester ⇌ carboxyacetyl-[acyl-carrier protein] + Malonyl-[acp] methyl ester in the intracellular. malonyl-[acyl-carrier protein]-methyl-ester:malonyl-[acyl-carrier protein] C-acyltransferase (EC 2.3.1.179, 2.3.1.41), encoded by DelCs14_5243 or DelCs14_0923 or DelCs14_1346.

Genes: DelCs14_5644, DelCs14_3043, DelCs14_4807, MetaCyc_GH2F_4886_MONOMER, DelCs14_4806, MetaCyc_GH2F_4885_MONOMER, DelCs14_4808, MetaCyc_GH2F_4887_MONOMER, DelCs14_4904, DelCs14_1219, DelCs14_1344, DelCs14_1967, DelCs14_2294, DelCs14_4362, DelCs14_4599, DelCs14_4600, DelCs14_1914, DelCs14_3769, DelCs14_5775, DelCs14_5243, DelCs14_0923, DelCs14_1346